Organism: Leersia perrieri
Source: PlantRegMap
Method: promoter motif matches that lie in conserved elements or pass the FunTFBS conservation filter

Targets with a functional binding site (FunTFBS) (12):
LPERR07G23450, LPERR10G13280, LPERR09G13950, LPERR11G01340, LPERR12G07960, LPERR02G21010, LPERR04G03360, LPERR10G02790, LPERR01G09390, LPERR07G21940, LPERR09G03610, LPERR03G02410

Targets with a motif in a conserved element (87):
EPlLPEG00000000171, EPlLPEG00000001895, LPERR01G01880, LPERR01G04150, LPERR01G08410, LPERR01G10440, LPERR01G11010, LPERR01G16340, LPERR01G24150, LPERR01G25700, LPERR01G27340, LPERR01G28450, LPERR01G28730, LPERR01G35350, LPERR01G36150, LPERR02G00400, LPERR02G07390, LPERR02G10620, LPERR02G10770, LPERR02G10780, LPERR02G12790, LPERR02G16490, LPERR02G17480, LPERR02G17890, LPERR02G24500,
LPERR02G30110, LPERR02G30420, LPERR03G05010, LPERR03G07590, LPERR03G08960, LPERR03G08980, LPERR03G10280, LPERR03G10490, LPERR03G11490, LPERR03G12070, LPERR03G13850, LPERR03G19040, LPERR03G19810, LPERR03G20280, LPERR03G22830, LPERR03G23670, LPERR03G23900, LPERR03G24400, LPERR03G25960, LPERR03G33740, LPERR04G03560, LPERR04G12220, LPERR04G24600, LPERR05G02340, LPERR05G04460,
LPERR05G06330, LPERR05G09210, LPERR05G09750, LPERR05G14690, LPERR05G18600, LPERR05G20250, LPERR05G21790, LPERR05G23000, LPERR06G03830, LPERR06G04100, LPERR07G06730, LPERR07G12670, LPERR07G16950, LPERR07G18070, LPERR08G17560, LPERR09G06370, LPERR09G08160, LPERR09G09050, LPERR09G12530, LPERR09G13720, LPERR10G01840, LPERR10G07990, LPERR10G11520, LPERR10G14850, LPERR11G00640,
LPERR11G03230, LPERR11G03240, LPERR11G03250, LPERR11G10470, LPERR12G00670, LPERR12G00680, LPERR12G03300, LPERR12G07490, LPERR12G09380, LPERR12G11440, LPERR12G16270, LPERR12G16760

Regulon: LPERR01G22300 targets
